Cell wall organisation > cutin and suberin > export > cuticular lipid exporter (PEC1)
Acer truncatum, MapMan bin assignment (PLAZA 5.0)

Identifier: 21.9.4.3
Parent bin: Cell wall organisation > cutin and suberin > export

Genes assigned to this bin (1):
- Atru.chr7.1277
